IMP biosynthesis via de novo pathway in Mycolicibacterium flavescens

Class: Purine metabolism. Proteins placed by automatic annotation (unreviewed entries).

Sub-pathway: IMP from 5-formamido-1-(5-phospho-D-ribosyl)imidazole-4-carboxamide
Step 1 of 1: IMP cyclohydrolase (EC 3.5.4.10); phosphoribosylaminoimidazolecarboxamide formyltransferase (EC 2.1.2.3). Genes: purH (BHQ18_20145, A0A1E3RE57)
  IMP + H2O = 5-formamido-1-(5-phospho-D-ribosyl)imidazole-4-carboxamide [RHEA:18445]
  (6R)-10-formyltetrahydrofolate + 5-amino-1-(5-phospho-beta-D-ribosyl)imidazole-4-carboxamide = 5-formamido-1-(5-phospho-D-ribosyl)imidazole-4-carboxamide + (6S)-5,6,7,8-tetrahydrofolate [RHEA:22192]

Sub-pathway: N(1)-(5-phospho-D-ribosyl)glycinamide from 5-phospho-alpha-D-ribose 1-diphosphate
Step 1 of 2: amidophosphoribosyltransferase (EC 2.4.2.14). Genes: purF (BHQ18_11340, A0A1E3RJK0)
  5-phospho-beta-D-ribosylamine + L-glutamate + diphosphate = 5-phospho-alpha-D-ribose 1-diphosphate + L-glutamine + H2O [RHEA:14905]
Step 2 of 2: phosphoribosylamine--glycine ligase (EC 6.3.4.13). Genes: purD (BHQ18_11510, A0A1E3RJN8)
  5-phospho-beta-D-ribosylamine + glycine + ATP = N(1)-(5-phospho-beta-D-ribosyl)glycinamide + ADP + phosphate + H(+) [RHEA:17453]

Sub-pathway: N(2)-formyl-N(1)-(5-phospho-D-ribosyl)glycinamide from N(1)-(5-phospho-D-ribosyl)glycinamide (10-formyl THF route)
Step 1 of 1: phosphoribosylglycinamide formyltransferase 1 (EC 2.1.2.2). Genes: purN (BHQ18_20140, A0A1E3RE52)
  N(1)-(5-phospho-beta-D-ribosyl)glycinamide + (6R)-10-formyltetrahydrofolate = N(2)-formyl-N(1)-(5-phospho-beta-D-ribosyl)glycinamide + (6S)-5,6,7,8-tetrahydrofolate + H(+) [RHEA:15053]

Sub-pathway: 5-amino-1-(5-phospho-D-ribosyl)imidazole from N(2)-formyl-N(1)-(5-phospho-D-ribosyl)glycinamide
Step 1 of 2: phosphoribosylformylglycinamidine synthase (EC 6.3.5.3). Genes: purL (BHQ18_11370, A0A1E3RJI7), purS (BHQ18_11410, A0A1E3RJL9)
  N(2)-formyl-N(1)-(5-phospho-beta-D-ribosyl)glycinamide + L-glutamine + ATP + H2O = 2-formamido-N(1)-(5-O-phospho-beta-D-ribosyl)acetamidine + L-glutamate + ADP + phosphate + H(+) [RHEA:17129]
Step 1 of 2: phosphoribosylformylglycinamidine synthase (EC 6.3.5.3); glutaminase (EC 3.5.1.2). Genes: purQ (BHQ18_11405, A0A1E3RJL1)
  N(2)-formyl-N(1)-(5-phospho-beta-D-ribosyl)glycinamide + L-glutamine + ATP + H2O = 2-formamido-N(1)-(5-O-phospho-beta-D-ribosyl)acetamidine + L-glutamate + ADP + phosphate + H(+) [RHEA:17129]
  L-glutamine + H2O = L-glutamate + NH4(+) [RHEA:15889]
Step 2 of 2: phosphoribosylformylglycinamidine cyclo-ligase (EC 6.3.3.1). Genes: purM (BHQ18_11325, A0A1E3RJK3)
  2-formamido-N(1)-(5-O-phospho-beta-D-ribosyl)acetamidine + ATP = 5-amino-1-(5-phospho-beta-D-ribosyl)imidazole + ADP + phosphate + H(+) [RHEA:23032]

Sub-pathway: 5-amino-1-(5-phospho-D-ribosyl)imidazole-4-carboxylate from 5-amino-1-(5-phospho-D-ribosyl)imidazole (N5-CAIR route)
Step 1 of 2: 5-(carboxyamino)imidazole ribonucleotide synthase (EC 6.3.4.18). Genes: purK (BHQ18_16555, A0A1E3RHA5)
  5-amino-1-(5-phospho-beta-D-ribosyl)imidazole + hydrogencarbonate + ATP = 5-carboxyamino-1-(5-phospho-D-ribosyl)imidazole + ADP + phosphate + 2 H(+) [RHEA:19317]
Step 2 of 2: 5-(carboxyamino)imidazole ribonucleotide mutase (EC 5.4.99.18). Genes: purE (BHQ18_16560, A0A1E3RH60)
  5-carboxyamino-1-(5-phospho-D-ribosyl)imidazole + H(+) = 5-amino-1-(5-phospho-D-ribosyl)imidazole-4-carboxylate [RHEA:13193]

Sub-pathway: 5-amino-1-(5-phospho-D-ribosyl)imidazole-4-carboxamide from 5-amino-1-(5-phospho-D-ribosyl)imidazole-4-carboxylate
Step 1 of 2: phosphoribosylaminoimidazolesuccinocarboxamide synthase (EC 6.3.2.6). Genes: purC (BHQ18_11455, A0A1E3RJQ1)
  5-amino-1-(5-phospho-D-ribosyl)imidazole-4-carboxylate + L-aspartate + ATP = (2S)-2-[5-amino-1-(5-phospho-beta-D-ribosyl)imidazole-4-carboxamido]succinate + ADP + phosphate + 2 H(+) [RHEA:22628]
Step 2 of 2: adenylosuccinate lyase (EC 4.3.2.2). Genes: BHQ18_11485 (A0A1E3RJK5)
  (2S)-2-[5-amino-1-(5-phospho-beta-D-ribosyl)imidazole-4-carboxamido]succinate = 5-amino-1-(5-phospho-beta-D-ribosyl)imidazole-4-carboxamide + fumarate [RHEA:23920]
  N(6)-(1,2-dicarboxyethyl)-AMP = fumarate + AMP [RHEA:16853]

Sub-pathway: formate from 10-formyl-5,6,7,8-tetrahydrofolate
Step 1 of 1: formyltetrahydrofolate deformylase (EC 3.5.1.10). Genes: purU (BHQ18_01885, A0A1E3RRH6)
  (6R)-10-formyltetrahydrofolate + H2O = (6S)-5,6,7,8-tetrahydrofolate + formate + H(+) [RHEA:19833]
